Organism: Pandoraea iniqua. Proteins placed by automatic annotation (unreviewed entries).

Member: 3-hydroxyisobutyrate dehydrogenase (EC 1.1.1.31). Genes: PIN31115_04930 (A0A5E4Z357)
  3-hydroxy-2-methylpropanoate + NAD(+) = 2-methyl-3-oxopropanoate + NADH + H(+) [RHEA:17681]

Pathway: L-valine degradation (amino-acid degradation) in Pandoraea iniqua.
